CTP biosynthesis via de novo pathway in Tenacibaculum soleae

Class: Pyrimidine metabolism. Proteins placed by automatic annotation (unreviewed entries).

Sub-pathway: UDP from UMP (UMPK route)
Step 1 of 1: UMP kinase (EC 2.7.4.22). Genes: pyrH (BA195_04265, A0A1B9Y278)
  UMP + ATP = UDP + ADP [RHEA:24400]

Sub-pathway: CTP from UDP
Step 2 of 2: CTP synthase (glutamine hydrolyzing) (EC 6.3.4.2). Genes: pyrG (BA195_13315, A0A1B9XWL8)
  UTP + L-glutamine + ATP + H2O = CTP + L-glutamate + ADP + phosphate + 2 H(+) [RHEA:26426]
  L-glutamine + H2O = L-glutamate + NH4(+) [RHEA:15889]
  UTP + NH4(+) + ATP = CTP + ADP + phosphate + 2 H(+) [RHEA:16597]
